Organism: Syntrophus gentianae. Proteins placed by automatic annotation (unreviewed entries).

Sub-pathway: lipid IV(A) from (3R)-3-hydroxytetradecanoyl-[acyl-carrier-protein] and UDP-N-acetyl-alpha-D-glucosamine
Step 1 of 6: acyl-[acyl-carrier-protein]--UDP-N-acetylglucosamine O-acyltransferase (EC 2.3.1.129). Genes: lpxA (SAMN04489760_10622, A0A1H7W9I1)
  a (3R)-hydroxyacyl-[ACP] + UDP-N-acetyl-alpha-D-glucosamine = a UDP-3-O-[(3R)-3-hydroxyacyl]-N-acetyl-alpha-D-glucosamine + holo-[ACP] [RHEA:67812]
Step 2 of 6: UDP-3-O-acyl-N-acetylglucosamine deacetylase (EC 3.5.1.108). Genes: lpxC (SAMN04489760_10127, A0A1H7U8T1)
  a UDP-3-O-[(3R)-3-hydroxyacyl]-N-acetyl-alpha-D-glucosamine + H2O = a UDP-3-O-[(3R)-3-hydroxyacyl]-alpha-D-glucosamine + acetate [RHEA:67816]
Step 6 of 6: tetraacyldisaccharide 4'-kinase (EC 2.7.1.130). Genes: lpxK (SAMN04489760_10626, A0A1H7WAZ4)
  a lipid A disaccharide + ATP = a lipid IVA + ADP + H(+) [RHEA:67840]

Pathway: lipid IV(A) biosynthesis (glycolipid biosynthesis) in Syntrophus gentianae.
